phytosterol biosynthesis (plants)

Organism: Physcomitrella patens
Source: MossCyc enzyme list, placed on PMN pathways by enzyme name (computationally predicted pathway/genome database)

Identifier: PWY-2541
Pathway class: Triterpenoid Biosynthesis; Sterol Biosynthesis
Sub-pathways: epoxysqualene biosynthesis
Linked pathways: (2E,6E)-farnesyl diphosphate -> trans, trans-farnesyl diphosphate biosynthesis; campesterol -> brassinosteroid biosynthesis II -> brassinosteroid biosynthesis I
Evidence in the reference record: experimental
References: PMID 15377227, 9927639, 15078327, 10356290, 12215500, 11319028, 12100483

Summary (from the reference record of this pathway):
General Background Sterols are isoprenoid-derived molecules that have essential functions in eukaryotes in general, and in higher plants in particular. In vertebrates cholesterol is by far the major sterol, whereas a mixture of various sterols is present in higher plants: sitosterol (usually predominant), stigmasterol, campesterol, isofucosterol, brassicasterol and cholesterol. Sterols are present in three forms: free sterols (the major form with a free 3β-hydroxyl), steryl esters and steryl glucosides. Free sterols are integral components of the membrane lipid bilayer and thus interact with some molecular species of phosphoglycero(sphingo) lipids. The extent of this interaction plays a functional role in the regulation of membrane fluidity and permeability. Sterols have also been shown to play important roles in embryonic development of vertebrates and the formation of membrane microdomains (rafts), which may constitute signaling centers for multiple pathways [PMID 11278759]. Finally, sterols are precursors of compounds with a high physiological activity such as brassinosteroids, an important class of plant hormones involved in growth and development [PMID 8602526], ecdysteroids in invertebrates [PMID 7791536] and plants, and antheridiol and oogoniols, sexual pheromones of aquatic fungi belonging to the saprolegniale class [PMID 1913877]. In plants: The sterol biosynthesis pathway is essentially linear until reaching 24-methylene lophenol, with a bifurcation downstream of this compound that results in two main pathways leading to 24-methyl- and 24-ethyl-sterols. The simplicity of this pathway is essentially due to i) the relatively high substrate specificity of most enzymes from the postsqualene segment of the biosynthetic chain and ii) to the channeling of substrates/products through microdomains of the endoplasmic reticulum [PMID 15377227]. A number of minor sterols have been detected suggesting that in addition to the main sterol biosynthesis pathway depicted here a number of side pathways exist. Those compounds remain largely undetected until sterol biosynthesis inhibitors are used or genes encoding various enzymes of the biosynthesis pathways are mutated. Our knowledge of the sterol biosynthesis pathway in plants results largely from the study of Arabidopsis thaliana mutants and through detecting the accumulated intermediates and/or functional complementation of the mutant phenotypes with wild type genes. Key Notes on the Enzymes: i) Of the many enzymes involved in the sterol biosynthesis pathway, very few have been purified to homogeneity. Nonetheless many genes encoding those proteins have been cloned in Arabidopsis and have been expressed in heterologous systems where the substrate specificity of the corresponding enzymes has been assessed (see individual comments on particular enzymes). ii) One of the major rate-limiting steps of this pathway is the C-24 methylation of cycloartenol catalyzed by sterol methyltransferases 1 (SMT1). iii) The obtusifoliol 14α-demethylase OBT14DM (CYP51) from Zea mays (corn) has been described as a major potential herbicide target.

Steps:
[epoxysqualene biosynthesis]
1. 2 (2E,6E)-farnesyl diphosphate + NAD(P)H + H+ <=> squalene + 2 diphosphate + NAD(P)+ (EC 2.5.1.21; RXN-13162)
   enzyme: squalene synthase, encoded by Pp3c5_23820, Pp3c4_2410, Pp3c3_33160
2. squalene + dioxygen + a reduced [NADPH-hemoprotein reductase] => (3S)-2,3-epoxy-2,3-dihydrosqualene + H2O + an oxidized [NADPH-hemoprotein reductase] (EC 1.14.14.17; SQUALENE-MONOOXYGENASE-RXN)
   enzyme: squalene,NADPH:oxygen oxidoreductase (2,3-epoxidizing), encoded by Pp3c14_9270, Pp3c14_9260, Pp3c19_4640
3. (3S)-2,3-epoxy-2,3-dihydrosqualene => cycloartenol (EC 5.4.99.8; CYCLOARTENOL-SYNTHASE-RXN)
   enzyme: cycloartenol synthase, encoded by Pp3c18_20150
4. S-adenosyl-L-methionine + cycloartenol => H+ + S-adenosyl-L-homocysteine + 24-methylenecycloartanol (EC 2.1.1.41; RXN-4021)
   no enzyme is linked to this step in the database
5. 24-methylenecycloartanol + NADH + dioxygen + H+ => 4α-hydroxymethyl,4β,14α-dimethyl-9β,19-cyclo-5α-ergost-24(24^1)-en-3β-ol + NAD+ + H2O (EC 1.14.13; RXN-11926)
   no enzyme is linked to this step in the database
6. 4α-hydroxymethyl,4β,14α-dimethyl-9β,19-cyclo-5α-ergost-24(24^1)-en-3β-ol + NADH + dioxygen + H+ => 4α-formyl,4β,14α-dimethyl-9β,19-cyclo-5α-ergost-24(24^1)-en-3β-ol + NAD+ + 2 H2O (EC 1.14.13; RXN-11925)
   no enzyme is linked to this step in the database
7. 4α-formyl,4β,14α-dimethyl-9β,19-cyclo-5α-ergost-24(24^1)-en-3β-ol + NADH + dioxygen => 4α-carboxy-4β,14α-dimethyl-9β,19-cyclo-5α-ergost-24(24^1)-en-3β-ol + NAD+ + H2O (EC 1.14.13; RXN-11927)
   no enzyme is linked to this step in the database
8. 4α-carboxy-4β,14α-dimethyl-9β,19-cyclo-5α-ergost-24(24^1)-en-3β-ol + NAD+ => cycloeucalenone + NADH + CO2 (EC 1.1.1.eh; RXN-11928)
   no enzyme is linked to this step in the database
9. cycloeucalenone + NADPH + H+ => cycloeucalenol + NADP+ (EC 1.1.1.270; RXN-11929)
   no enzyme is linked to this step in the database
10. cycloeucalenol => obtusifoliol (EC 5.5.1.9; CYCLOEUCALENOL-CYCLOISOMERASE-RXN)
   enzyme: cycloeucalenol isomerase, encoded by Pp3c14_22450
11. obtusifoliol + 3 dioxygen + 3 reduced [NADPH-hemoprotein reductase] => 4α-methyl-5α-ergosta-8,14,24(28)-trien-3β-ol + formate + 4 H2O + 3 oxidized [NADPH-hemoprotein reductase] + H+ (EC 1.14.14.154; 1.14.13.70-RXN)
   no enzyme is linked to this step in the database
12. 4α-methyl-5α-ergosta-8,14,24(28)-trien-3β-ol + NADPH + H+ => 4α-methyl-5α-ergosta-8,24-dien-3β-ol + NADP+ (EC 1.3.1.70; RXN-4144)
   no enzyme is linked to this step in the database
13. 4α-methyl-5α-ergosta-8,24-dien-3β-ol => 24-methylenelophenol (EC 5.3.3.5; RXN-4161)
   no enzyme is linked to this step in the database
14. S-adenosyl-L-methionine + 24-methylenelophenol => H+ + 24-ethylidenelophenol + S-adenosyl-L-homocysteine (EC 2.1.1.143; 2.1.1.143-RXN)
   enzyme: sterol 24C methyltransferase, encoded by Pp3c17_1680, Pp3c17_1140, Pp3c12_350, Pp3c3_8400
15. 24-ethylidenelophenol + NADH + dioxygen + H+ => 4α-hydroxymethyl-stigmasta-7,24(24^1)-dien-3β-ol + NAD+ + H2O (EC 1.14.13; RXN-11935)
   no enzyme is linked to this step in the database
16. 4α-hydroxymethyl-stigmasta-7,24(24^1)-dien-3β-ol + NADH + dioxygen + H+ => 4α-formyl-stigmasta-7,24(24^1)-dien-3β-ol + NAD+ + 2 H2O (EC 1.14.13; RXN-11936)
   no enzyme is linked to this step in the database
17. 4α-formyl-stigmasta-7,24(24^1)-dien-3β-ol + NADH + dioxygen => 4α-carboxy-stigmasta-7,24(24^1)-dien-3β-ol + NAD+ + H2O (EC 1.14.13; RXN-11937)
   no enzyme is linked to this step in the database
18. 4α-carboxy-stigmasta-7,24(24^1)-dien-3β-ol + NAD+ => avenastenone + NADH + CO2 (EC 1.1.1.eh; RXN-11938)
   no enzyme is linked to this step in the database
19. avenastenone + NADPH + H+ => avenasterol + NADP+ (EC 1.1.1.270; RXN-11939)
   no enzyme is linked to this step in the database
20. avenasterol + 2 ferrocytochrome b5 + dioxygen + 2 H+ => 5-dehydroavenasterol + 2 ferricytochrome b5 + 2 H2O (EC 1.14.19.20; RXN-4209)
   no enzyme is linked to this step in the database
21. 5-dehydroavenasterol + NADPH + H+ => isofucosterol + NADP+ (EC 1.3.1.21; RXN-4210)
   no enzyme is linked to this step in the database
22. isofucosterol => Δ24-25-sitosterol (RXN-4221)
   no enzyme is linked to this step in the database
23. Δ24-25-sitosterol + H+ + NADPH => sitosterol + NADP+ (RXN-4224)
   no enzyme is linked to this step in the database
24. sitosterol + a reduced [NADPH-hemoprotein reductase] + dioxygen => stigmasterol + an oxidized [NADPH-hemoprotein reductase] + 2 H2O (EC 1.14.19.41; RXN-4243)
   enzyme: C-22 sterol desaturase, encoded by Pp3c2_27810, Pp3c1_11690
25. 24-methylenelophenol + dioxygen + NADH + H+ => 4α-hydroxymethyl-ergosta-7,24(24^1)-dien-3β-ol + NAD+ + H2O (EC 1.14.13; RXN-11930)
   no enzyme is linked to this step in the database
   follows step 13
26. 4α-hydroxymethyl-ergosta-7,24(24^1)-dien-3β-ol + dioxygen + NADH + H+ => 4α-formyl-ergosta-7,24(24^1)-dien-3β-ol + NAD+ + 2 H2O (EC 1.14.13; RXN-11931)
   no enzyme is linked to this step in the database
27. 4α-formyl-ergosta-7,24(24^1)-dien-3β-ol + dioxygen + NADH => 4α-carboxy-ergosta-7,24(24^1)-dien-3β-ol + NAD+ + H2O (EC 1.14.13; RXN-11932)
   no enzyme is linked to this step in the database
28. 4α-carboxy-ergosta-7,24(24^1)-dien-3β-ol + NAD+ => episterone + NADH + CO2 (EC 1.1.1.eh; RXN-11933)
   no enzyme is linked to this step in the database
29. episterone + NADPH + H+ => episterol + NADP+ (EC 1.1.1; RXN-11934)
   no enzyme is linked to this step in the database
30. episterol + dioxygen + 2 ferrocytochrome b5 + 2 H+ => ergosta-5,7,24(28)-trien-3β-ol + 2 H2O + 2 ferricytochrome b5 (EC 1.14.19.20; RXN3O-218)
   enzyme: epi-sterol-desaturase, encoded by Pp3c11_20130, Pp3c7_7860
31. ergosta-5,7,24(28)-trien-3β-ol + NADPH + H+ => 24-methylenecholesterol + NADP+ (EC 1.3.1.21; RXN-707)
   no enzyme is linked to this step in the database
32. 24-methylenecholesterol => 24-methyldesmosterol (RXN-4222)
   no enzyme is linked to this step in the database
33. 24-methyldesmosterol + a reduced two electron carrier => 24-epi-campesterol + an oxidized electron carrier (EC 1.3; RXN-8353)
   no enzyme is linked to this step in the database
34. 24-epi-campesterol + NADPH + H+ + dioxygen => brassicasterol + NADP+ + 2 H2O (EC 1.14.19.41; RXN-8352)
   no enzyme is linked to this step in the database
35. H+ + 24-methyldesmosterol + NADPH => campesterol + NADP+ (EC 1.3; RXN-708)
   no enzyme is linked to this step in the database
   follows step 32
36. campesterol + NADP+ => H+ + crinosterol + NADPH (EC 1.3.1; RXN-4242)
   no enzyme is linked to this step in the database

Genes (16): Pp3c5_23820, Pp3c4_2410, Pp3c3_33160, Pp3c14_9270, Pp3c14_9260, Pp3c19_4640, Pp3c18_20150, Pp3c14_22450, Pp3c17_1680, Pp3c17_1140, Pp3c12_350, Pp3c3_8400, Pp3c2_27810, Pp3c1_11690, Pp3c11_20130, Pp3c7_7860
